Organism: Oryza sativa Japonica Group

Receptors in cell-cell communication lists:
1. Os10g0521000 (Probable trehalase): listed by PlantPhoneDB; from orthologs

Ligand: AMY2A
Protein name: Alpha-amylase isozyme 2A